Serine biosynthesis in Moritella viscosa

Genome GCA_000953735.1 (Gammaproteobacteria); 4 of 4 orthologous groups present.

- SerA, Phosphoglycerate dehydrogenase (COG0111; EC 1.1.1.95): MVIS_0839 (CED58865.1, 409 aa), MVIS_3050 (CED60967.1, 372 aa)
- SerC, Phosphoserine aminotransferase (COG1932; EC 2.6.1.52): MVIS_2579 (CED60517.1, 363 aa), MVIS_4328 (CED62205.1, 373 aa)
- SerB, Phosphoserine phosphatase (COG0560; EC 3.1.3.3): MVIS_1419 (CED59408.1, 197 aa), MVIS_3796 (CED61689.1, 377 aa), MVIS_3960 (CED61849.1, 224 aa)
- GlyA, Glycine/serine hydroxymethyltransferase (COG0112; EC 2.1.2.1): MVIS_3744 (CED61643.1, 417 aa)
